OBART01G06050 targets
Oryza barthii, PlantRegMap

Method: promoter scan with the factor's binding motif, no further support

Genes with the motif in their promoter (1151):
OBART12G09750, OBART02G02190, OBART12G05730, OBART04G28180, OBART05G23500, OBART03G23900, OBART08G11550, OBART12G06510, OBART04G10300, OBART08G14910, OBART12G09200, OBART02G01060, OBART12G11210, OBART04G27480, OBART11G04500, OBART06G03780, OBART05G17820, OBART05G15750, OBART03G28490, OBART04G09930, OBART03G36880, OBART11G00090, OBART09G04250, OBART02G35030, OBART03G24290,
OBART01G01550, OBART07G07620, OBART04G19160, OBART09G15920, OBART01G30530, EPlOBAG00000001212, OBART02G21390, OBART12G03720, OBART05G14280, OBART03G02490, OBART06G02810, EPlOBAG00000002202, OBART01G25250, OBART06G14590, OBART02G21760, OBART07G10670, OBART06G15730, OBART03G34820, OBART02G19610, OBART03G01320, OBART03G24450, OBART04G12300, OBART01G24260, OBART04G06750, OBART02G34610,
OBART11G04030, OBART04G30020, OBART03G21560, OBART03G29350, OBART08G23510, OBART03G08860, OBART07G17300, OBART04G20250, OBART05G20430, OBART07G19590, OBART09G11540, OBART03G17970, OBART05G03880, EPlOBAG00000000405, OBART07G23960, OBART02G32080, OBART11G02510, OBART04G26460, OBART02G19500, OBART09G01060, OBART11G05590, OBART02G13040, OBART07G09820, OBART08G21480, OBART03G00350,
OBART09G04270, OBART11G03090, OBART03G08680, EPlOBAG00000002600, OBART03G08440, OBART03G23640, OBART06G08960, OBART05G08790, OBART08G23450, OBART08G19950, OBART05G10080, OBART06G24440, OBART12G18060, OBART07G14550, OBART06G16340, EPlOBAG00000001245, OBART01G12750, OBART01G00500, OBART10G14460, OBART11G12520, OBART11G04200, OBART02G03600, OBART02G06330, OBART11G21130, OBART11G17950,
OBART01G36910, OBART08G02730, OBART01G40440, OBART10G18040, OBART01G12600, OBART05G10600, EPlOBAG00000002166, OBART02G06740, OBART06G09420, OBART08G04310, OBART03G14620, OBART06G22480, EPlOBAG00000001242, OBART02G32680, OBART09G16790, OBART10G10770, OBART10G09370, OBART11G14130, OBART09G11250, OBART08G05760, OBART06G26270, OBART01G44350, OBART03G30300, OBART03G09790, OBART01G05140,
OBART05G11290, OBART07G03300, OBART07G26970, OBART10G03830, OBART01G05720, OBART06G24260, OBART02G08870, EPlOBAG00000002567, OBART08G11430, OBART06G09580, OBART03G15960, OBART01G19780, OBART05G19630, OBART11G07990, OBART06G13380, OBART01G41980, EPlOBAG00000002482, OBART06G03920, OBART02G25770, OBART01G19150, OBART07G11840, OBART03G03880, EPlOBAG00000002328, OBART04G29910, OBART02G35040,
EPlOBAG00000000207, OBART01G30050, OBART06G23040, OBART04G25530, OBART03G18130, OBART08G19730, OBART03G04700, OBART03G03800, OBART08G06630, OBART07G09940, OBART11G20420, OBART07G03020, OBART03G04970, OBART03G23020, OBART04G11900, OBART04G12650, OBART02G29040, OBART02G11100, OBART06G20400, OBART03G07210, OBART06G17040, OBART01G05640, OBART04G27470, OBART04G11070, OBART09G09080,
OBART04G25370, EPlOBAG00000000416, OBART02G10530, EPlOBAG00000002615, OBART02G05520, OBART05G22650, OBART03G13030, OBART09G04600, OBART03G27520, OBART05G27470, EPlOBAG00000001935, OBART10G19810, OBART11G20010, OBART01G37410, OBART05G26230, OBART10G11940, OBART09G10280, OBART05G22860, EPlOBAG00000000344, OBART10G04420, OBART03G10400, EPlOBAG00000000950, OBART03G27130, OBART08G23290, OBART11G00290,
OBART10G18600, OBART10G07400, OBART08G16650, OBART08G10350, OBART02G11450, OBART07G18480, OBART12G09920, OBART10G13190, OBART02G37610, OBART02G26440, OBART07G11830, OBART07G27490, OBART07G06720, OBART07G08030, OBART02G12380, OBART06G14280, OBART03G13190, OBART02G11270, OBART12G07470, OBART07G07800, OBART02G05790, OBART03G03490, OBART06G18720, OBART02G04910, OBART01G16040,
OBART02G28580, OBART05G21780, OBART06G22550, EPlOBAG00000001938, OBART07G13800, OBART02G03640, OBART03G15610, OBART04G21130, OBART02G10860, OBART12G07250, OBART01G00390, OBART07G25380, OBART11G04290, OBART07G17470, OBART07G21740, OBART06G09180, OBART01G19380, OBART02G26100, OBART07G02220, OBART07G25020, OBART04G30000, OBART09G18890, OBART07G20110, OBART08G06620, OBART08G20380,
OBART06G06220, EPlOBAG00000002494, OBART09G17780, OBART04G27000, OBART01G27000, OBART05G08200, OBART04G24600, OBART06G12270, OBART04G14920, OBART08G03320, OBART09G03920, OBART03G33270, OBART12G01440, OBART07G22140, OBART01G14050, OBART01G15070, EPlOBAG00000000400, EPlOBAG00000002334, OBART01G45160, OBART09G12040, OBART06G00980, OBART03G40570, OBART12G12970, OBART04G23320, OBART09G03260,
EPlOBAG00000002203, OBART01G04520, OBART06G21430, EPlOBAG00000000805, OBART09G19480, OBART06G05450, EPlOBAG00000000472, OBART03G35860, OBART05G05280, OBART10G01800, OBART07G18920, OBART02G02740, OBART10G16460, OBART03G22590, OBART04G23360, OBART08G22970, OBART08G10400, OBART06G23840, OBART05G00290, OBART01G35200, OBART05G20440, OBART05G16440, OBART06G27390, OBART05G07510, OBART03G20750,
EPlOBAG00000000116, OBART04G30230, OBART05G03340, OBART06G08150, OBART11G17120, OBART08G09170, OBART02G16640, OBART02G22310, EPlOBAG00000000566, OBART04G02880, OBART10G02020, OBART09G19580, OBART11G04960, OBART10G01920, OBART01G05450, OBART01G43000, OBART04G08910, EPlOBAG00000000478, OBART10G05040, OBART01G23360, OBART12G16520, OBART07G26510, EPlOBAG00000001866, EPlOBAG00000000623, OBART04G29750,
OBART01G18050, OBART01G00070, OBART03G17680, OBART10G17810, OBART07G11240, OBART09G16490, OBART03G15630, OBART01G44990, OBART07G05200, OBART10G14990, OBART08G01550, OBART09G02130, OBART09G01380, EPlOBAG00000002274, OBART02G07090, OBART12G00490, OBART10G12340, OBART11G14470, OBART05G03420, OBART11G01670, OBART02G33500, EPlOBAG00000002347, OBART01G24740, OBART11G11620, OBART10G09480,
OBART03G17020, OBART03G19620, OBART09G00520, OBART01G01920, OBART01G06490, OBART02G15990, EPlOBAG00000002656, OBART03G00190, OBART07G17500, EPlOBAG00000000164, OBART12G18200, OBART01G05730, OBART02G11220, OBART01G11800, OBART05G27090, EPlOBAG00000002342, OBART09G11000, OBART08G09780, OBART01G26200, OBART07G19640, OBART03G30420, OBART04G29430, OBART07G18190, OBART11G01660, OBART11G01780,
OBART09G02940, OBART07G23410, OBART09G15910, OBART07G20510, OBART04G17730, EPlOBAG00000000162, OBART10G05130, OBART01G39160, OBART01G19680, OBART08G04660, OBART01G15530, OBART01G44650, OBART08G00790, OBART11G06940, OBART01G00010, OBART02G18720, OBART02G08060, OBART09G13760, OBART01G06760, OBART02G08880, EPlOBAG00000002385, OBART04G22360, OBART03G02020, OBART09G08470, OBART06G08350,
OBART01G04680, OBART01G21280, OBART06G10780, OBART02G01350, OBART10G11830, OBART08G15070, OBART04G05200, EPlOBAG00000001010, OBART11G21410, OBART10G01700, OBART01G12420, OBART02G31650, EPlOBAG00000001922, OBART01G17590, OBART08G04080, OBART08G11790, OBART02G35580, OBART01G21030, OBART04G02310, OBART05G19570, OBART09G09640, OBART11G17000, EPlOBAG00000000091, EPlOBAG00000002344, OBART01G29130,
OBART05G04850, OBART03G06840, OBART09G18920, OBART06G00310, OBART11G09710, OBART01G27490, OBART12G05470, OBART12G05740, EPlOBAG00000001216, OBART11G20110, OBART04G21770, OBART03G23660, OBART07G12470, OBART01G14140, OBART10G17880, OBART05G13660, OBART07G03750, OBART10G14530, OBART02G26220, OBART01G16080, OBART08G13660, OBART09G19650, EPlOBAG00000001273, OBART01G45350, OBART01G13290,
OBART03G37910, OBART06G12580, OBART01G11690, OBART05G07320, OBART09G18300, OBART10G04410, OBART11G16130, OBART04G24260, OBART11G09730, OBART07G16140, OBART07G25930, OBART07G11640, EPlOBAG00000000157, OBART02G13130, OBART01G23910, OBART08G22630, OBART01G39380, OBART09G09550, OBART01G15860, OBART09G02830, OBART03G02270, OBART11G08890, OBART07G04040, OBART06G08470, OBART02G16910,
OBART02G08260, OBART09G02540, OBART04G21550, OBART07G00770, OBART01G33640, OBART11G13720, OBART02G21670, OBART02G21350, OBART07G04560, OBART08G01260, OBART03G41560, OBART01G14320, OBART08G14920, OBART01G32150, OBART01G16700, OBART09G20500, OBART10G14720, OBART09G06750, OBART01G25090, EPlOBAG00000002360, OBART02G21160, OBART03G02920, OBART09G05050, OBART07G07610, OBART01G26240,
OBART09G19970, OBART10G08680, OBART07G12580, OBART03G24000, OBART10G06770, OBART09G10050, EPlOBAG00000001038, OBART06G27300, OBART02G14050, OBART04G01010, OBART08G00980, OBART02G06240, OBART08G08180, OBART05G26530, OBART06G07690, OBART02G36350, OBART02G02380, OBART01G43800, OBART03G29000, OBART09G17980, OBART07G00540, OBART06G04900, OBART02G25780, OBART01G23410, OBART07G08830,
OBART03G19660, OBART07G10900, OBART11G21420, OBART10G07810, OBART01G40290, OBART02G11480, OBART03G22090, OBART09G05570, OBART06G11500, OBART04G22280, OBART03G03020, OBART06G01640, OBART12G05670, OBART07G03680, OBART02G29660, OBART04G25470, OBART09G10030, OBART01G07160, OBART09G03200, OBART09G08920, OBART09G18580, OBART05G18050, OBART06G23600, OBART02G25830, OBART01G31250,
EPlOBAG00000002793, OBART07G04030, OBART04G14980, OBART01G31200, OBART04G06030, OBART04G04820, OBART12G09280, OBART07G00050, OBART11G09390, OBART01G44200, EPlOBAG00000000939, OBART03G37920, EPlOBAG00000000328, OBART12G09340, OBART03G21290, OBART10G12520, OBART12G12830, OBART06G27340, EPlOBAG00000001528, OBART04G10890, EPlOBAG00000002305, OBART11G17530, OBART03G16010, EPlOBAG00000002278, OBART11G03230,
OBART01G14550, OBART01G19950, OBART07G23950, OBART03G10500, OBART04G16320, OBART01G16920, OBART03G36210, OBART12G13170, OBART03G17420, OBART01G36250, OBART10G05330, OBART05G09200, OBART07G22240, OBART03G39240, OBART04G29780, OBART03G20030, EPlOBAG00000002618, OBART06G00320, OBART05G16270, OBART09G03230, OBART09G12300, OBART01G17880, OBART06G04910, OBART05G14530, OBART07G25980,
OBART02G08050, OBART01G39830, OBART03G23010, OBART01G17610, OBART11G00410, EPlOBAG00000001229, OBART09G11130, OBART08G10090, OBART08G21680, OBART05G22050, OBART11G03930, OBART08G01140, OBART02G17720, OBART09G07510, EPlOBAG00000000709, OBART05G15620, OBART02G17770, OBART05G08420, OBART03G07950, EPlOBAG00000002055, OBART07G18680, OBART07G02720, OBART08G04960, OBART03G35170, OBART01G25790,
OBART03G41500, OBART12G03230, OBART04G07070, OBART03G10080, OBART02G21650, OBART02G11700, EPlOBAG00000000516, EPlOBAG00000002258, OBART02G10050, EPlOBAG00000002789, OBART05G06340, OBART02G32500, OBART03G30480, OBART05G25750, OBART03G40540, OBART09G09180, OBART02G02240, OBART02G26820, OBART12G18490, OBART02G32410, OBART03G18310, OBART10G06290, EPlOBAG00000001161, OBART06G23760, OBART07G05030,
OBART03G07240, OBART05G08110, OBART06G01740, OBART04G19260, OBART10G07780, OBART01G36760, OBART09G16750, OBART04G27010, OBART01G39740, OBART06G10530, OBART07G01090, OBART08G06270, OBART03G20120, OBART08G03360, OBART01G35050, OBART02G19840, OBART12G04350, OBART04G12080, OBART03G29560, OBART06G23780, OBART05G09090, OBART02G15280, OBART01G45240, OBART01G38930, OBART02G05030,
OBART04G08370, OBART11G21860, OBART01G28500, OBART01G20820, OBART07G04540, OBART12G06960, OBART04G19880, OBART08G11640, OBART02G25530, OBART01G24140, OBART02G23410, OBART01G22800, OBART05G15850, OBART06G08240, OBART04G05210, EPlOBAG00000000391, OBART06G13260, OBART12G00510, OBART08G23360, OBART02G36610, OBART12G12960, OBART01G08810, OBART02G03350, OBART03G29640, OBART01G14980,
OBART10G04470, OBART07G24840, OBART03G39940, OBART07G26200, OBART05G04960, OBART02G04920, OBART06G15370, OBART01G21290, OBART11G09280, OBART02G05310, OBART03G04060, EPlOBAG00000002708, OBART02G17360, EPlOBAG00000000885, OBART09G13750, OBART07G13300, OBART01G12040, OBART02G29160, OBART11G14340, OBART04G03280, OBART05G05880, OBART03G20480, OBART09G18700, OBART12G06450, OBART05G24950,
OBART05G19130, OBART05G21170, OBART03G00700, OBART08G02340, OBART01G03670, EPlOBAG00000001100, OBART06G20790, OBART10G13770, OBART10G01710, OBART07G10980, OBART10G16380, OBART10G00320, OBART10G08970, OBART02G14280, OBART03G23870, OBART03G04340, EPlOBAG00000001271, OBART06G08530, EPlOBAG00000001003, OBART04G14590, OBART08G01600, OBART01G27090, OBART02G21030, OBART02G24930, OBART02G07740,
EPlOBAG00000000345, OBART08G09490, OBART12G17110, OBART03G08620, OBART10G09010, OBART05G15090, OBART01G17270, OBART01G16400, OBART04G23280, OBART08G22850, EPlOBAG00000000099, OBART04G22730, OBART01G19820, OBART01G08520, OBART05G08740, OBART11G15260, OBART03G05510, OBART06G09710, OBART04G05850, OBART07G04060, OBART02G08750, OBART08G23870, OBART02G09810, OBART01G17160, OBART06G09040,
OBART05G03800, OBART01G15500, OBART08G19820, OBART06G20510, OBART04G16730, OBART06G11420, OBART04G16430, OBART04G02780, EPlOBAG00000000380, OBART09G05860, OBART12G15550, OBART01G25170, OBART11G21530, OBART08G00050, OBART02G31320, OBART11G18360, OBART09G17630, OBART03G01950, OBART12G18760, EPlOBAG00000000208, OBART09G03330, OBART02G22670, OBART07G24770, OBART02G38110, OBART06G18370,
OBART05G05020, OBART09G18390, OBART02G37590, OBART11G11460, OBART01G42430, OBART07G02330, OBART07G07510, OBART09G14640, OBART11G21370, OBART02G38330, OBART06G13080, OBART04G30210, OBART07G17060, OBART10G09030, OBART07G10020, EPlOBAG00000000315, OBART07G02990, OBART06G17470, OBART01G42620, OBART05G27640, OBART02G10830, OBART05G00550, OBART03G24760, OBART05G25550, OBART02G35920,
OBART06G22180, OBART09G20280, OBART06G05560, OBART05G16220, OBART05G20520, OBART01G16420, OBART07G09780, OBART01G38860, OBART05G08800, OBART11G22100, OBART04G22070, OBART03G39020, OBART01G21550, OBART02G07770, OBART04G20660, OBART06G10260, OBART06G16910, OBART01G11080, OBART07G11170, OBART04G01920, OBART02G26390, OBART03G12890, OBART07G20160, OBART05G28110, OBART06G12010,
EPlOBAG00000002738, EPlOBAG00000002579, OBART12G18520, OBART10G02930, OBART08G15930, EPlOBAG00000001019, OBART08G05880, OBART01G17580, OBART03G35050, OBART01G24350, OBART11G19500, OBART01G40030, OBART11G18700, EPlOBAG00000001993, OBART01G23480, OBART04G19620, OBART09G04110, OBART04G25740, OBART09G08350, EPlOBAG00000001222, OBART02G20830, OBART06G27990, OBART02G20270, OBART03G12970, OBART01G04360,
OBART06G23950, OBART05G00900, OBART06G15740, OBART01G27250, OBART10G16260, EPlOBAG00000002481, OBART12G15570, OBART10G08520, OBART08G18290, OBART11G15730, OBART11G10890, OBART01G43990, OBART02G36520, OBART05G05630, OBART06G14130, OBART08G08170, OBART03G00560, OBART01G33180, OBART12G05480, OBART11G00130, EPlOBAG00000002281, OBART06G15750, OBART04G23580, OBART12G13090, OBART07G11670,
OBART12G18170, OBART04G04210, OBART04G03720, OBART07G07410, OBART06G08770, OBART06G21830, OBART11G07800, OBART02G06350, OBART02G06190, EPlOBAG00000002686, OBART01G02840, OBART05G27200, OBART06G00970, EPlOBAG00000001264, OBART02G37640, EPlOBAG00000000343, OBART04G29960, OBART03G28750, OBART10G03890, OBART02G37790, OBART04G28220, EPlOBAG00000002790, OBART02G21120, OBART11G05230, OBART03G07490,
OBART02G22500, OBART01G24630, OBART12G02350, EPlOBAG00000001268, OBART03G20690, OBART07G09240, OBART10G18240, OBART03G23200, EPlOBAG00000001156, EPlOBAG00000002767, OBART05G18900, OBART04G13030, OBART07G12730, OBART10G07700, OBART04G06850, OBART01G04280, OBART07G06300, OBART09G09210, OBART05G14650, OBART03G06060, OBART09G03480, OBART02G34740, OBART09G00620, OBART06G08700, OBART12G04770,
OBART01G09160, OBART03G40300, OBART11G16880, OBART04G15920, OBART08G14230, OBART05G16900, OBART06G15460, OBART04G00040, OBART02G12690, OBART01G10670, OBART10G15050, EPlOBAG00000001012, OBART08G07540, OBART11G00950, OBART11G03390, EPlOBAG00000002269, OBART04G30920, OBART04G22960, OBART10G08130, OBART02G24410, OBART05G22320, OBART03G14730, OBART07G17360, OBART02G03420, OBART01G45630,
OBART01G42170, OBART02G33450, OBART12G15630, OBART07G22130, OBART06G21570, OBART07G11430, OBART03G39370, OBART06G04930, OBART09G15890, OBART02G28880, OBART02G31550, OBART03G04720, OBART01G21190, OBART11G13770, OBART08G14450, OBART06G00790, OBART04G00260, OBART05G22380, OBART01G28820, OBART05G14510, OBART10G04430, OBART03G18910, OBART12G05460, OBART03G36140, OBART07G22000,
OBART03G13920, EPlOBAG00000002143, OBART04G29130, OBART03G31410, OBART12G17300, OBART03G01410, OBART03G39900, EPlOBAG00000001512, OBART01G02920, OBART09G06630, OBART11G01940, OBART06G15270, OBART11G20300, OBART06G26330, OBART06G21640, OBART04G00550, OBART02G29090, OBART04G16630, OBART01G26990, OBART01G20500, OBART04G30520, OBART05G27630, EPlOBAG00000000711, OBART11G06860, OBART08G10200,
OBART07G00140, OBART05G13090, OBART01G15420, OBART11G17130, EPlOBAG00000002116, OBART06G22380, OBART06G20980, OBART02G19540, OBART07G14870, OBART11G07000, OBART03G37540, OBART07G09450, OBART05G05650, OBART01G29750, OBART06G22980, OBART10G15550, OBART02G32270, OBART05G24590, OBART10G18030, OBART06G05870, OBART08G10700, EPlOBAG00000000156, OBART12G16870, OBART07G00910, OBART07G08860,
OBART05G02460, OBART11G13920, OBART03G31970, OBART01G38180, OBART11G11910, OBART03G13720, OBART04G26230, OBART01G08060, OBART01G30720, OBART09G00330, OBART03G27830, OBART02G22380, OBART09G14890, OBART10G16240, OBART05G26010, OBART07G06160, OBART01G20960, OBART08G21740, OBART05G09320, OBART04G04770, OBART03G07780, OBART02G35110, OBART03G02970, OBART06G11640, OBART04G05950,
OBART04G08600, OBART11G20730, OBART01G30440, EPlOBAG00000000435, OBART06G13210, EPlOBAG00000002242, OBART05G27920, OBART10G03210, OBART01G01790, OBART11G15280, OBART01G32580, OBART05G21770, OBART08G15420, OBART07G18740, OBART02G11000, OBART12G08730, OBART08G09310, OBART09G03710, OBART08G05340, OBART01G39960, OBART05G20040, OBART06G27560, OBART05G00790, EPlOBAG00000002434, OBART02G13450,
OBART07G22260, OBART08G22840, OBART02G06120, OBART02G12660, OBART08G11900, OBART09G05100, OBART07G12930, OBART03G10070, OBART12G20050, OBART09G05080, OBART03G18070, OBART05G01280, OBART08G03390, OBART07G26760, OBART05G02790, OBART11G16430, OBART04G20460, OBART05G11330, EPlOBAG00000001035, OBART11G09070, OBART01G21540, OBART09G12840, OBART04G11630, OBART01G40120, OBART11G20450,
OBART12G13330, OBART08G23700, OBART02G18550, OBART02G22460, OBART10G01100, OBART12G15040, OBART07G08730, OBART01G08860, OBART07G18300, OBART10G00460, OBART05G24910, OBART11G18950, OBART10G06940, OBART10G19530, OBART08G22330, OBART11G23760, OBART05G20990, OBART01G01290, OBART04G01560, OBART08G04720, OBART05G28020, OBART01G19960, OBART03G09560, OBART05G21850, OBART12G02330,
OBART08G12460
